N(7)-methylguanine-tRNA biosynthesis in Aspergillus awamori

Class: tRNA modification. Proteins placed by automatic annotation (unreviewed entries).

Member: tRNA (guanine(46)-N(7))-methyltransferase (EC 2.1.1.33). Genes: TRM8 (AAWM_09409, A0A401L4Q5)
  guanosine(46) in tRNA + S-adenosyl-L-methionine = N(7)-methylguanosine(46) in tRNA + S-adenosyl-L-homocysteine [RHEA:42708]
Other members. Genes: AAWM_09651 (A0A401L5L2)
